Coenzymes and prosthetic groups in Listeria rocourtiae FSL F6 920
Subsystem of EMBL GEMs Listeria rocourtiae FSL F6 920, a genome-scale metabolic model of Listeria rocourtiae FSL F6 920. It holds 3 reactions and 2 genes.
The model file names no subsystems; reactions are grouped by the subsystem or pathway that their identifiers have in BiGG, VMH, KEGG or MetaCyc, so a group may be only a fragment of its pathway.

reaction | equation | compartment | EC | gene rule | PMID
UPP3MT_2: Uroporphyrinogen methyltransferase | 2 S-Adenosyl-L-methionine + Uroporphyrinogen III → 2 S-Adenosyl-L-homocysteine + 2 H+ + Dihydrosirohydrochlorin | cytosol | 2.1.1.107 | WP_051994317.1 | -
SHCHD2_1: Sirohydrochlorin dehydrogenase  NAD | NAD+ + Dihydrosirohydrochlorin → H+ + NADH + Sirohydrochlorin | cytosol | 1.3.1.76 | - | -
SHCHF_2: Sirohydrochlorin ferrochetalase | Fe2+ + Sirohydrochlorin → 2 H+ + Siroheme | cytosol | 4.99.1.4 | WP_036071796.1 | -